Galactose metabolism in Mobiluncus curtisii ATCC 51333
Subsystem of AGORA2 Mobiluncus curtisii ATCC 51333, a genome-scale metabolic model of Mobiluncus curtisii ATCC 51333, version 2.01. It holds 8 reactions and 12 genes.
Reactions are grouped by the subsystem they have in other AGORA2 strains.

reaction | equation | compartment | EC | gene rule | PMID
3-Ketolactose galactohydrolase | 3-Ketolactose + H2O <-> 3-Keto-beta-D-galactose + beta D-glucose | cytoplasm | - | HMPREF0388_RS02415 or HMPREF0388_RS07750 or WP_004008929.1 | -
b-galactosidase | H2O + Lactose -> D-Galactose + D-glucose | cytoplasm | 3.2.1.23 | WP_004008929.1 or HMPREF0388_RS07750 or HMPREF0388_RS02415 or HMPREF0388_RS02415 or HMPREF0388_RS07750 or WP_004008929.1 | -
Galactokinase | ATP + D-Galactose -> ADP + D-galactopyranose 1-phosphate + H+ | cytoplasm | 2.7.1.6 | HMPREF0388_RS02050 or WP_004008859.1 | -
Galactose-1-Phosphate Uridylyltransferase | D-galactopyranose 1-phosphate + H+ + UTP <-> Diphosphate + UDP-D-galactose(2-) | cytoplasm | 2.7.7.10, 2.7.7.64 | HMPREF0388_RS02045 or WP_004008858.1 | -
UDPglucose 4-Epimerase | UDPglucose <-> UDP-D-galactose(2-) | cytoplasm | 5.1.3.2 | HMPREF0388_RS00895 or WP_004008643.1 | -
UDPglucose-Hexose-1-Phosphate Uridylyltransferase | D-galactopyranose 1-phosphate + UDPglucose <-> D-Glucose 1-phosphate + UDP-D-galactose(2-) | cytoplasm | 2.7.7.12 | - | -
UTP-Glucose-1-Phosphate Uridylyltransferase | D-Glucose 1-phosphate + H+ + UTP <-> Diphosphate + UDPglucose | cytoplasm | 2.7.7.9 | HMPREF0388_RS00060 or WP_004008499.1 | -
Tagatose-bisphosphate aldolase | D-Tagatose 1,6-biphosphate <-> Dihydroxyacetone phosphate + Glyceraldehyde 3-phosphate | cytoplasm | 4.1.2.40 | HMPREF0388_RS02315 | -

Genes: HMPREF0388_RS02050, WP_004008859.1, HMPREF0388_RS02045, WP_004008858.1, HMPREF0388_RS00060, WP_004008499.1, HMPREF0388_RS02415, HMPREF0388_RS07750, WP_004008929.1, HMPREF0388_RS02315, HMPREF0388_RS00895, WP_004008643.1